# Peaxi162Scf00523g00004 targets

Organism: Petunia axillaris
Source: PlantRegMap
Method: promoter scan with the factor's binding motif, no further support

Genes with the motif in their promoter (396):
Peaxi162Scf00000g00752, Peaxi162Scf00001g00284, Peaxi162Scf00001g00303, Peaxi162Scf00001g00582, Peaxi162Scf00002g00359, Peaxi162Scf00002g00720, Peaxi162Scf00002g10014, Peaxi162Scf00003g00047, Peaxi162Scf00003g00095, Peaxi162Scf00003g00261, Peaxi162Scf00003g03237, Peaxi162Scf00003g03752, Peaxi162Scf00003g05122, Peaxi162Scf00003t00271, Peaxi162Scf00004g03912, Peaxi162Scf00007g00035, Peaxi162Scf00007g00272, Peaxi162Scf00007g01511, Peaxi162Scf00008g00612, Peaxi162Scf00008g00716, Peaxi162Scf00010g00079, Peaxi162Scf00011g00635, Peaxi162Scf00011g00639, Peaxi162Scf00011g01324, Peaxi162Scf00012g01926,
Peaxi162Scf00015g00245, Peaxi162Scf00015g00532, Peaxi162Scf00015g02217, Peaxi162Scf00016g03244, Peaxi162Scf00016t00291, Peaxi162Scf00017g00045, Peaxi162Scf00017g03028, Peaxi162Scf00017g03144, Peaxi162Scf00021g00085, Peaxi162Scf00021g00116, Peaxi162Scf00021g00529, Peaxi162Scf00023g00417, Peaxi162Scf00026g10312, Peaxi162Scf00027g00184, Peaxi162Scf00033g01320, Peaxi162Scf00035g00243, Peaxi162Scf00037g00328, Peaxi162Scf00037g00632, Peaxi162Scf00037g01216, Peaxi162Scf00038g00012, Peaxi162Scf00038g00093, Peaxi162Scf00038g00203, Peaxi162Scf00038g01129, Peaxi162Scf00039g00218, Peaxi162Scf00041g00209,
Peaxi162Scf00045g00028, Peaxi162Scf00045g00223, Peaxi162Scf00045g00454, Peaxi162Scf00045g01112, Peaxi162Scf00045g01830, Peaxi162Scf00045g02324, Peaxi162Scf00047g00011, Peaxi162Scf00047g00217, Peaxi162Scf00047g00914, Peaxi162Scf00047g01631, Peaxi162Scf00050g00131, Peaxi162Scf00050g02219, Peaxi162Scf00050g02421, Peaxi162Scf00052g00714, Peaxi162Scf00058g00614, Peaxi162Scf00062g00002, Peaxi162Scf00062g01021, Peaxi162Scf00062t00222, Peaxi162Scf00064g00204, Peaxi162Scf00064g00829, Peaxi162Scf00065g00117, Peaxi162Scf00066g00093, Peaxi162Scf00066g00513, Peaxi162Scf00067g00621, Peaxi162Scf00069g01339,
Peaxi162Scf00070g00024, Peaxi162Scf00071g01137, Peaxi162Scf00073g01119, Peaxi162Scf00073g02030, Peaxi162Scf00073t00131, Peaxi162Scf00074g01135, Peaxi162Scf00074g01143, Peaxi162Scf00076g00028, Peaxi162Scf00079g00137, Peaxi162Scf00079g00214, Peaxi162Scf00081g00148, Peaxi162Scf00083g00320, Peaxi162Scf00084g00084, Peaxi162Scf00087g00043, Peaxi162Scf00088g00618, Peaxi162Scf00088t00131, Peaxi162Scf00089g00145, Peaxi162Scf00089g01227, Peaxi162Scf00091g00063, Peaxi162Scf00092g00218, Peaxi162Scf00097g00199, Peaxi162Scf00097g01218, Peaxi162Scf00099g00126, Peaxi162Scf00099g01610, Peaxi162Scf00100t00031,
Peaxi162Scf00102g00833, Peaxi162Scf00102g01037, Peaxi162Scf00105g00511, Peaxi162Scf00110g02025, Peaxi162Scf00111g00230, Peaxi162Scf00111g00540, Peaxi162Scf00112g00133, Peaxi162Scf00117t00151, Peaxi162Scf00119g00947, Peaxi162Scf00122g02315, Peaxi162Scf00122t00062, Peaxi162Scf00123g00096, Peaxi162Scf00124g01724, Peaxi162Scf00125g01022, Peaxi162Scf00126g00127, Peaxi162Scf00127g00202, Peaxi162Scf00128g00098, Peaxi162Scf00128g00447, Peaxi162Scf00128g00740, Peaxi162Scf00129g00234, Peaxi162Scf00131g00129, Peaxi162Scf00141g00022, Peaxi162Scf00145g00107, Peaxi162Scf00147t00061, Peaxi162Scf00152g00238,
Peaxi162Scf00152g00641, Peaxi162Scf00152t00042, Peaxi162Scf00154g01021, Peaxi162Scf00155g00022, Peaxi162Scf00156g00007, Peaxi162Scf00157t00051, Peaxi162Scf00158g00230, Peaxi162Scf00161g01217, Peaxi162Scf00163g00215, Peaxi162Scf00166g00529, Peaxi162Scf00169g00182, Peaxi162Scf00170g01343, Peaxi162Scf00171g00022, Peaxi162Scf00173g00824, Peaxi162Scf00174g00026, Peaxi162Scf00178g00147, Peaxi162Scf00179g00815, Peaxi162Scf00183g00218, Peaxi162Scf00185g00115, Peaxi162Scf00188g00099, Peaxi162Scf00188g00916, Peaxi162Scf00189g00129, Peaxi162Scf00191g01422, Peaxi162Scf00192g00832, Peaxi162Scf00194g00625,
Peaxi162Scf00194g00934, Peaxi162Scf00196g00076, Peaxi162Scf00198g00015, Peaxi162Scf00198g01528, Peaxi162Scf00202g02025, Peaxi162Scf00205g00923, Peaxi162Scf00207g00637, Peaxi162Scf00207g01354, Peaxi162Scf00208g00028, Peaxi162Scf00212t00011, Peaxi162Scf00213g01515, Peaxi162Scf00215g00316, Peaxi162Scf00216g00037, Peaxi162Scf00222g00073, Peaxi162Scf00222g00714, Peaxi162Scf00223g00811, Peaxi162Scf00224g01110, Peaxi162Scf00225g00101, Peaxi162Scf00226g10014, Peaxi162Scf00229g01011, Peaxi162Scf00235g00210, Peaxi162Scf00235g00827, Peaxi162Scf00236g00077, Peaxi162Scf00238g00612, Peaxi162Scf00245g01313,
Peaxi162Scf00246g01011, Peaxi162Scf00248g00012, Peaxi162Scf00249t00101, Peaxi162Scf00252g00119, Peaxi162Scf00254g00068, Peaxi162Scf00255g01020, Peaxi162Scf00258g00631, Peaxi162Scf00258g00720, Peaxi162Scf00261t00191, Peaxi162Scf00266g00717, Peaxi162Scf00267g00818, Peaxi162Scf00268g01216, Peaxi162Scf00268g01314, Peaxi162Scf00270g00915, Peaxi162Scf00271g00056, Peaxi162Scf00284g00121, Peaxi162Scf00284g00224, Peaxi162Scf00287g00133, Peaxi162Scf00287g01630, Peaxi162Scf00290g00001, Peaxi162Scf00295g00075, Peaxi162Scf00297g00086, Peaxi162Scf00300g00849, Peaxi162Scf00304g00108, Peaxi162Scf00304g00221,
Peaxi162Scf00304g00414, Peaxi162Scf00306t00051, Peaxi162Scf00306t00061, Peaxi162Scf00310g00044, Peaxi162Scf00314g00025, Peaxi162Scf00314g00118, Peaxi162Scf00314g00438, Peaxi162Scf00318g00024, Peaxi162Scf00318g00323, Peaxi162Scf00322g00416, Peaxi162Scf00325g00079, Peaxi162Scf00329g00813, Peaxi162Scf00330g00810, Peaxi162Scf00331t00111, Peaxi162Scf00332g00539, Peaxi162Scf00332g00780, Peaxi162Scf00335g00076, Peaxi162Scf00337g00715, Peaxi162Scf00338g00223, Peaxi162Scf00338g00228, Peaxi162Scf00338t00021, Peaxi162Scf00354g00084, Peaxi162Scf00358g00058, Peaxi162Scf00361g00076, Peaxi162Scf00362g00960,
Peaxi162Scf00366g00073, Peaxi162Scf00366g00711, Peaxi162Scf00366g00813, Peaxi162Scf00371g01022, Peaxi162Scf00372t00081, Peaxi162Scf00375g00513, Peaxi162Scf00378g00417, Peaxi162Scf00380g00314, Peaxi162Scf00382g00008, Peaxi162Scf00383t00042, Peaxi162Scf00384g00046, Peaxi162Scf00389g00071, Peaxi162Scf00389g00939, Peaxi162Scf00391g00111, Peaxi162Scf00391g00618, Peaxi162Scf00393g01011, Peaxi162Scf00404g00032, Peaxi162Scf00406g00093, Peaxi162Scf00406g00128, Peaxi162Scf00406g00232, Peaxi162Scf00407g00416, Peaxi162Scf00415g00518, Peaxi162Scf00420g00254, Peaxi162Scf00422g00413, Peaxi162Scf00423g00097,
Peaxi162Scf00428g00317, Peaxi162Scf00429g00017, Peaxi162Scf00434g00013, Peaxi162Scf00438g00827, Peaxi162Scf00440g00217, Peaxi162Scf00444g00014, Peaxi162Scf00444g00017, Peaxi162Scf00444g00429, Peaxi162Scf00446g00005, Peaxi162Scf00450g00078, Peaxi162Scf00451g00429, Peaxi162Scf00452g00614, Peaxi162Scf00455g00052, Peaxi162Scf00458g00013, Peaxi162Scf00463g00519, Peaxi162Scf00463t00031, Peaxi162Scf00469g00817, Peaxi162Scf00477g00055, Peaxi162Scf00479g00211, Peaxi162Scf00485g01218, Peaxi162Scf00495g00119, Peaxi162Scf00498g00315, Peaxi162Scf00522g00115, Peaxi162Scf00538g00054, Peaxi162Scf00538t00011,
Peaxi162Scf00538t00021, Peaxi162Scf00538t00022, Peaxi162Scf00540g00616, Peaxi162Scf00540g00619, Peaxi162Scf00546g00023, Peaxi162Scf00553g00617, Peaxi162Scf00554g00056, Peaxi162Scf00557t00021, Peaxi162Scf00560g00616, Peaxi162Scf00560g00740, Peaxi162Scf00562g00008, Peaxi162Scf00562g00026, Peaxi162Scf00562g00038, Peaxi162Scf00562g00052, Peaxi162Scf00563g00007, Peaxi162Scf00573g00058, Peaxi162Scf00578g00055, Peaxi162Scf00580g00417, Peaxi162Scf00591g00053, Peaxi162Scf00596g00615, Peaxi162Scf00603g00016, Peaxi162Scf00618g00753, Peaxi162Scf00618t00072, Peaxi162Scf00619g00022, Peaxi162Scf00620g00003,
Peaxi162Scf00620g10013, Peaxi162Scf00630g00037, Peaxi162Scf00637g00001, Peaxi162Scf00641g00009, Peaxi162Scf00643g00047, Peaxi162Scf00647g00526, Peaxi162Scf00650g00334, Peaxi162Scf00658g00627, Peaxi162Scf00658g00836, Peaxi162Scf00660t00032, Peaxi162Scf00665g00214, Peaxi162Scf00665g00310, Peaxi162Scf00671g00021, Peaxi162Scf00684g00055, Peaxi162Scf00688g00019, Peaxi162Scf00691g00424, Peaxi162Scf00694t00031, Peaxi162Scf00694t00032, Peaxi162Scf00698g00119, Peaxi162Scf00699g00025, Peaxi162Scf00699g00653, Peaxi162Scf00711g00052, Peaxi162Scf00714t00052, Peaxi162Scf00734g00066, Peaxi162Scf00748g00094,
Peaxi162Scf00751g00044, Peaxi162Scf00765g00015, Peaxi162Scf00773g00120, Peaxi162Scf00774g00314, Peaxi162Scf00776g00122, Peaxi162Scf00779g00412, Peaxi162Scf00780t00082, Peaxi162Scf00786g00438, Peaxi162Scf00789t00041, Peaxi162Scf00789t00051, Peaxi162Scf00793g00320, Peaxi162Scf00795g00012, Peaxi162Scf00809g00213, Peaxi162Scf00811g00009, Peaxi162Scf00813g00118, Peaxi162Scf00815g00251, Peaxi162Scf00815g00349, Peaxi162Scf00828g00415, Peaxi162Scf00840g00009, Peaxi162Scf00840g00021, Peaxi162Scf00842g00430, Peaxi162Scf00845g00225, Peaxi162Scf00858g00215, Peaxi162Scf00872g00110, Peaxi162Scf00873g00112,
Peaxi162Scf00889g00224, Peaxi162Scf00893g00005, Peaxi162Scf00897g00038, Peaxi162Scf00914g00516, Peaxi162Scf00915g00040, Peaxi162Scf00920g00511, Peaxi162Scf00921g00121, Peaxi162Scf00944g00017, Peaxi162Scf00945g00013, Peaxi162Scf00979g00024, Peaxi162Scf00980g00017, Peaxi162Scf00981g00045, Peaxi162Scf00982g00215, Peaxi162Scf00990g00010, Peaxi162Scf00993g00025, Peaxi162Scf00999g00311, Peaxi162Scf01013g00226, Peaxi162Scf01018g00016, Peaxi162Scf01030g00115, Peaxi162Scf01035g00114, Peaxi162Scf01042t00011, Peaxi162Scf01051g00137, Peaxi162Scf01060g00145, Peaxi162Scf01078g00415, Peaxi162Scf01086g00147,
Peaxi162Scf01099g00002, Peaxi162Scf01123g00223, Peaxi162Scf01149g00017, Peaxi162Scf01171g00006, Peaxi162Scf01176g00120, Peaxi162Scf01178g00115, Peaxi162Scf01205g00190, Peaxi162Scf01215g00003, Peaxi162Scf01257g00026, Peaxi162Scf01303g00011, Peaxi162Scf01347g00012, Peaxi162Scf01350g00014, Peaxi162Scf01363g00034, Peaxi162Scf01390g00031, Peaxi162Scf01414g00015, Peaxi162Scf01481g00034, Peaxi162Scf01514g00025, Peaxi162Scf01553g00012, Peaxi162Scf01571g00013, Peaxi162Scf03658g00003, Peaxi162Scf03709g00003
